Purine nucleoside salvage in Nakamurella multipartita DSM 44233

Class: Purine metabolism. Proteins placed by automatic annotation (unreviewed entries).

Member: purine-nucleoside phosphorylase (EC 2.4.2.1). Genes: Namu_1353 (C8XE98)
  a purine 2'-deoxy-D-ribonucleoside + phosphate = a purine nucleobase + 2-deoxy-alpha-D-ribose 1-phosphate [RHEA:36431]
